Phenylalanine metabolism in Bacillus halotolerans RRC 101
Subsystem of AGORA2 Bacillus halotolerans RRC 101, a genome-scale metabolic model of Bacillus halotolerans RRC 101, version 2.01. It holds 15 reactions and 24 genes.

1. L-Arogenate hydro-lyase (AROH), EC 4.2.1.51
   L-Arogenate + H+ => CO2 + H2O + L-phenylalanine  (cytosol)
   Genes: WP_024121609.1

2. Phenylalanine Transaminase (PHETA1), EC 2.6.1.1, 2.6.1.42, 2.6.1.5, 2.6.1.57, 2.6.1.58, 2.6.1.9
   2-Oxoglutarate + L-phenylalanine <=> L-glutamate + keto-phenylpyruvate  (cytosol)
   Genes: L236_RS0104375 or (L236_RS0110850 and L236_RS0110850)

3. D-Phenylalanine:2-oxoglutarate aminotransferase (PHEAT)
   2-Oxoglutarate + D-Phenylalanine <=> D-Glutamate + keto-phenylpyruvate  (cytosol)
   Genes: WP_024120751.1

4. L-Phenylalanine ammonia-lyase (PhAL)
   L-phenylalanine <=> trans-Cinnamate + Ammonium  (cytosol)
   Genes: WP_024123408.1 or L236_RS0120060

5. 3-deoxy-D-arabino-heptulosonate 7-phosphate synthetase (DDPA), EC 4.1.2.15
   D-Erythrose 4-phosphate + H2O + Phosphoenolpyruvate => 2-Dehydro-3-deoxy-D-arabino-heptonate 7-phosphate + phosphate  (cytosol)
   Genes: unknown genes and L236_RS0114870

6. 3-dehydroquinate synthase (DHQS), EC 4.2.3.4
   2-Dehydro-3-deoxy-D-arabino-heptonate 7-phosphate => 3-Dehydroquinate + phosphate  (cytosol)
   Genes: L236_RS0110890 or WP_024121864.1

7. 3-dehydroquinate dehydratase, irreversible (DHQTi), EC 4.2.1.10
   3-Dehydroquinate => 3-Dehydroshikimate + H2O  (cytosol)
   Genes: L236_RS0111095 or L236_RS0111860

8. shikimate dehydrogenase (SHK3Dr), EC 1.1.1.25
   3-Dehydroshikimate + H+ + NADPH <=> NADP+ + Shikimate  (cytosol)
   Genes: L236_RS0112470 or WP_038954228.1

9. shikimate kinase (SHKK), EC 2.7.1.71
   ATP + Shikimate => ADP + H+ + Shikimate 5-phosphate  (cytosol)
   Genes: L236_RS0100800 or WP_024120152.1

10. 3-phosphoshikimate 1-carboxyvinyltransferase (PSCVT), EC 2.5.1.19
   Phosphoenolpyruvate + Shikimate 5-phosphate <=> 5-O-(1-Carboxyvinyl)-3-phosphoshikimate + phosphate  (cytosol)
   Genes: L236_RS0110840

11. chorismate synthase (CHORS), EC 4.2.3.5
   5-O-(1-Carboxyvinyl)-3-phosphoshikimate => chorismate + phosphate  (cytosol)
   Genes: WP_024121865.1 or L236_RS0110895

12. chorismate mutase (CHORM), EC 5.4.99.5
   chorismate => Prephenate  (cytosol)
   Genes: L236_RS0110885 or WP_024121863.1

13. L-arogenate:2-oxoglutarate aminotransferase (LARGNAT), EC 2.6.1.57
   L-Arogenate + Oxaloacetate <=> L-aspartate + Prephenate  (cytosol)
   Genes: L236_RS0104375 or L236_RS0110850

14. prephenate dehydratase (PPNDH), EC 4.2.1.51
   H+ + Prephenate => CO2 + H2O + keto-phenylpyruvate  (cytosol)
   Genes: (WP_024122347.1 or L236_RS0113850) or WP_024121609.1

15. 3,4-dihydroxy-L-phenylalanine:oxygen oxidoreductase (deaminating) (DHLPHEOR)
   2 L-dopa <=> 2 3-(4-hydroxyphenyl)pyruvate + 2 Ammonium  (cytosol)
   Genes: WP_024122132.1 or WP_024122639.1

Genes: WP_024121609.1, L236_RS0110885, WP_024121863.1, WP_024121865.1, L236_RS0110895, L236_RS0114870, WP_024122132.1, WP_024122639.1, L236_RS0110890, WP_024121864.1, L236_RS0111095, L236_RS0111860, L236_RS0104375, L236_RS0110850, WP_024120751.1, WP_024122347.1, L236_RS0113850, L236_RS0110840, WP_024123408.1, L236_RS0120060, L236_RS0112470, WP_038954228.1, L236_RS0100800, WP_024120152.1